Lipid metabolism > fatty acid biosynthesis > acetyl-CoA generation
Cucumis sativus L., MapMan bin assignment (PLAZA 5.0)

Identifier: 5.1.2
Parent bin: Lipid metabolism > fatty acid biosynthesis
Child terms with annotated genes: Lipid metabolism > fatty acid biosynthesis > acetyl-CoA generation > plastidial pyruvate kinase (4); Lipid metabolism > fatty acid biosynthesis > acetyl-CoA generation > plastidial pyruvate dehydrogenase complex (5); Lipid metabolism > fatty acid biosynthesis > acetyl-CoA generation > plastidial acetyl-CoA synthetase (2); Lipid metabolism > fatty acid biosynthesis > acetyl-CoA generation > malonyl-CoA decarboxylase (1)

Lipid metabolism > fatty acid biosynthesis > acetyl-CoA generation > plastidial pyruvate kinase (4):
- CsaV3_1G016950
- CsaV3_2G013320
- CsaV3_3G021780
- CsaV3_4G000040

Lipid metabolism > fatty acid biosynthesis > acetyl-CoA generation > plastidial pyruvate dehydrogenase complex (5):
- CsaV3_5G034210
- CsaV3_1G032330
- CsaV3_6G008320
- CsaV3_6G022400
- CsaV3_7G024120

Lipid metabolism > fatty acid biosynthesis > acetyl-CoA generation > plastidial acetyl-CoA synthetase (2):
CsaV3_3G020130, CsaV3_5G021900

Lipid metabolism > fatty acid biosynthesis > acetyl-CoA generation > malonyl-CoA decarboxylase (1):
CsaV3_1G046130
